L-serine biosynthesis in Clostridium drakei

Class: Amino-acid biosynthesis. Proteins placed by automatic annotation (unreviewed entries).

Sub-pathway: L-serine from 3-phospho-D-glycerate
Step 2 of 3: phosphoserine transaminase (EC 2.6.1.52). Genes: serC (B9W14_24790, A0A2U8DY01)
  O-phospho-L-serine + 2-oxoglutarate = 3-phosphooxypyruvate + L-glutamate [RHEA:14329]
  4-(phosphooxy)-L-threonine + 2-oxoglutarate = (R)-3-hydroxy-2-oxo-4-phosphooxybutanoate + L-glutamate [RHEA:16573]
